Protein export - Caldalkalibacillus thermarum
KEGG pathway cthu03060
Organism: Caldalkalibacillus thermarum (Prokaryotes > Bacteria > Bacilli > Caldalkalibacillus)
Genes are placed on KEGG's reference pathway by orthology. The organism may not use every step.
Only part of this genome's gene assignments is listed here.
Class: Genetic Information Processing > Folding, sorting and degradation

[Genes]
ffs (HUR95_02625): signal recognition particle 4.5S RNA [K01983]
secA (HUR95_00370): preprotein translocase subunit SecA [K03070; EC 7.4.2.8]
secE (HUR95_03140): preprotein translocase subunit SecE [K03073]
secG (HUR95_16950): preprotein translocase subunit SecG [K03075]
secY (HUR95_03325): preprotein translocase subunit SecY [K03076]
lepB (HUR95_10625): signal peptidase I [K03100; EC 3.4.21.89]
lspA (HUR95_12325): signal peptidase II [K03101; EC 3.4.23.36]
ffh (HUR95_10590): signal recognition particle protein [K03106; EC 3.6.5.4]
ftsY (HUR95_10580): fused signal recognition particle receptor [K03110]
tatC (HUR95_04280): sec-independent protein translocase protein TatC [K03118]
tatC (HUR95_14210): sec-independent protein translocase protein TatC [K03118]
yajC (HUR95_14745): preprotein translocase subunit YajC [K03210]
yidC (HUR95_02475): YidC/Oxa1 family membrane protein insertase [K03217]
secD (HUR95_14715): SecD/SecF fusion protein [K12257]
